A KEGG organism pathway
Organism: Halorubrum sp. PV6 (Prokaryotes > Archaea > Methanobacteriota > Halorubrum)
Derived from the reference map by orthology, which does not show that the pathway is active here.

Reaction sequence 1 (genes listed for only part of it):
(1) Palmitoyl-CoA => trans-Hexadec-2-enoyl-CoA. Palmitoyl-CoA + FAD <=> trans-Hexadec-2-enoyl-CoA + FADH2 (R01279, EC 1.3.8.7). Catalysed by acyl-CoA dehydrogenase: DOS48_07205, DOS48_06335.
(2) trans-Hexadec-2-enoyl-CoA <=> (S)-3-Hydroxyhexadecanoyl-CoA. Reaction R04738. No gene is listed for this step.
(3) (S)-3-Hydroxyhexadecanoyl-CoA <=> 3-Oxopalmitoyl-CoA. Reaction R04737. No gene is listed for this step.
(4) 3-Oxopalmitoyl-CoA <=> Tetradecanoyl-CoA + Acetyl-CoA. Tetradecanoyl-CoA + Acetyl-CoA <=> CoA + 3-Oxopalmitoyl-CoA (R03991, EC 2.3.1.16). Catalysed by acetyl-CoA acyltransferase: DOS48_08900, DOS48_13895.
(5) Tetradecanoyl-CoA => trans-Tetradec-2-enoyl-CoA. Tetradecanoyl-CoA + FAD <=> trans-Tetradec-2-enoyl-CoA + FADH2 (R03990, EC 1.3.8.7). Catalysed by acyl-CoA dehydrogenase: DOS48_07205, DOS48_06335.
(6) trans-Tetradec-2-enoyl-CoA <=> (S)-3-Hydroxytetradecanoyl-CoA. Reaction R04740. No gene is listed for this step.
(7) (S)-3-Hydroxytetradecanoyl-CoA <=> 3-Oxotetradecanoyl-CoA. Reaction R04739. No gene is listed for this step.
(8) 3-Oxotetradecanoyl-CoA <=> Lauroyl-CoA + Acetyl-CoA. Lauroyl-CoA + Acetyl-CoA <=> CoA + 3-Oxotetradecanoyl-CoA (R03858, EC 2.3.1.16). Catalysed by acetyl-CoA acyltransferase: DOS48_08900, DOS48_13895.
(9) Lauroyl-CoA => 2-trans-Dodecenoyl-CoA. Lauroyl-CoA + FAD <=> 2-trans-Dodecenoyl-CoA + FADH2 (R03857, EC 1.3.8.7). Catalysed by acyl-CoA dehydrogenase: DOS48_07205, DOS48_06335.
(10) 2-trans-Dodecenoyl-CoA <=> (S)-3-Hydroxydodecanoyl-CoA. Reaction R04170. No gene is listed for this step.
(11) (S)-3-Hydroxydodecanoyl-CoA <=> 3-Oxododecanoyl-CoA. Reaction R04741. No gene is listed for this step.
(12) 3-Oxododecanoyl-CoA <=> Decanoyl-CoA + Acetyl-CoA. Decanoyl-CoA + Acetyl-CoA <=> CoA + 3-Oxododecanoyl-CoA (R04742, EC 2.3.1.16). Catalysed by acetyl-CoA acyltransferase: DOS48_08900, DOS48_13895.
(13) Decanoyl-CoA => trans-Dec-2-enoyl-CoA. Decanoyl-CoA + FAD <=> trans-Dec-2-enoyl-CoA + FADH2 (R04754, EC 1.3.8.7). Catalysed by acyl-CoA dehydrogenase: DOS48_07205, DOS48_06335.
(14) trans-Dec-2-enoyl-CoA <=> (S)-Hydroxydecanoyl-CoA. Reaction R04744. No gene is listed for this step.
(15) (S)-Hydroxydecanoyl-CoA <=> 3-Oxodecanoyl-CoA. Reaction R04743. No gene is listed for this step.
(16) 3-Oxodecanoyl-CoA <=> Octanoyl-CoA + Acetyl-CoA. Octanoyl-CoA + Acetyl-CoA <=> CoA + 3-Oxodecanoyl-CoA (R03778, EC 2.3.1.16). Catalysed by acetyl-CoA acyltransferase: DOS48_08900, DOS48_13895.
(17) Octanoyl-CoA => trans-Oct-2-enoyl-CoA. Octanoyl-CoA + FAD <=> trans-Oct-2-enoyl-CoA + FADH2 (R03777, EC 1.3.8.7). Catalysed by acyl-CoA dehydrogenase: DOS48_07205, DOS48_06335.
(18) trans-Oct-2-enoyl-CoA <=> (S)-3-Hydroxyoctanoyl-CoA. Reaction R04746. No gene is listed for this step.
(19) (S)-3-Hydroxyoctanoyl-CoA <=> 3-Oxooctanoyl-CoA. Reaction R04745. No gene is listed for this step.
(20) 3-Oxooctanoyl-CoA <=> Hexanoyl-CoA + Acetyl-CoA. Hexanoyl-CoA + Acetyl-CoA <=> CoA + 3-Oxooctanoyl-CoA (R04747, EC 2.3.1.16). Catalysed by acetyl-CoA acyltransferase: DOS48_08900, DOS48_13895.
(21) Hexanoyl-CoA => trans-Hex-2-enoyl-CoA. Hexanoyl-CoA + FAD <=> trans-Hex-2-enoyl-CoA + FADH2 (R04751, EC 1.3.8.7). Catalysed by acyl-CoA dehydrogenase: DOS48_07205, DOS48_06335.
(22) trans-Hex-2-enoyl-CoA <=> (S)-Hydroxyhexanoyl-CoA. Reaction R04749. No gene is listed for this step.
(23) (S)-Hydroxyhexanoyl-CoA <=> 3-Oxohexanoyl-CoA. Reaction R04748. No gene is listed for this step.
(24) 3-Oxohexanoyl-CoA <=> Butanoyl-CoA + Acetyl-CoA. Acetyl-CoA + Butanoyl-CoA <=> CoA + 3-Oxohexanoyl-CoA (R01177, EC 2.3.1.16, 2.3.1.9). Catalysed by acetyl-CoA C-acetyltransferase: DOS48_03000, DOS48_09940, DOS48_05630, DOS48_13905; acetyl-CoA acyltransferase: DOS48_08900, DOS48_13895.
(25) Butanoyl-CoA => Crotonoyl-CoA. Butanoyl-CoA + FAD <=> FADH2 + Crotonoyl-CoA (R01175, EC 1.3.8.7). Catalysed by acyl-CoA dehydrogenase: DOS48_07205, DOS48_06335.
(26) Crotonoyl-CoA <=> (S)-3-Hydroxybutanoyl-CoA. Reaction R03026. No gene is listed for this step.
(27) (S)-3-Hydroxybutanoyl-CoA <=> Acetoacetyl-CoA. Reaction R01975. No gene is listed for this step.
(28) Acetoacetyl-CoA <=> Acetyl-CoA. 2 Acetyl-CoA <=> CoA + Acetoacetyl-CoA (R00238, EC 2.3.1.16, 2.3.1.9). Catalysed by acetyl-CoA C-acetyltransferase: DOS48_03000, DOS48_09940, DOS48_05630, DOS48_13905; acetyl-CoA acyltransferase: DOS48_08900, DOS48_13895.

Further reactions:
  Hexadecanoic acid <=> Palmitoyl-CoA. ATP + Hexadecanoic acid + CoA <=> AMP + Palmitoyl-CoA + Diphosphate (R01280, EC 6.2.1.3). Catalysed by long-chain-fatty-acid---CoA ligase: DOS48_11035.
  Glutaryl-CoA => Crotonoyl-CoA. Glutaryl-CoA + FAD <=> FADH2 + Crotonoyl-CoA + CO2 (R02487, EC 1.3.8.6). Catalysed by glutaryl-CoA dehydrogenase: DOS48_03550.
  Aldehyde <=> Fatty acid. Aldehyde + NAD+ + H2O <=> Fatty acid + NADH + H+ (R00631, EC 1.2.1.3). Catalysed by aldehyde dehydrogenase (NAD+): DOS48_04755, DOS48_13985, DOS48_13925.

Compounds on the reference map, across all species:
CoA; Acetyl-CoA; Aldehyde; Butanoyl-CoA; Palmitoyl-CoA; Fatty acid; Primary alcohol; Acyl-carrier protein; Hexadecanoic acid; Acetoacetyl-CoA; Reduced rubredoxin; Oxidized rubredoxin; Glutarate; Hexadecanal; Glutaryl-CoA; Long-chain fatty acid; 1-Hexadecanol; Crotonoyl-CoA; (S)-3-Hydroxybutanoyl-CoA; Alkane; Lauroyl-CoA; Octanoyl-CoA; Tetradecanoyl-CoA; L-Palmitoylcarnitine; 2-trans-Dodecenoyl-CoA; omega-Hydroxy fatty acid; (R)-3-Hydroxybutanoyl-CoA; alpha-Hydroxy fatty acid; (S)-3-Hydroxyhexadecanoyl-CoA; 3-Oxopalmitoyl-CoA; (S)-3-Hydroxytetradecanoyl-CoA; 3-Oxotetradecanoyl-CoA; (S)-3-Hydroxydodecanoyl-CoA; 3-Oxododecanoyl-CoA; (S)-Hydroxydecanoyl-CoA; 3-Oxodecanoyl-CoA; (S)-3-Hydroxyoctanoyl-CoA; 3-Oxooctanoyl-CoA; (S)-Hydroxyhexanoyl-CoA; 3-Oxohexanoyl-CoA; Hexanoyl-CoA; trans-Hex-2-enoyl-CoA; trans-Hexadec-2-enoyl-CoA; trans-Tetradec-2-enoyl-CoA; Decanoyl-CoA; trans-Dec-2-enoyl-CoA; trans-Oct-2-enoyl-CoA; trans,cis-Lauro-2,6-dienoyl-CoA; cis,cis-3,6-Dodecadienoyl-CoA; Long-chain acyl-[acyl-carrier protein]

Name of this pathway: Fatty acid degradation - Halorubrum sp. PV6
KEGG pathway halp00071
Class: Metabolism > Lipid metabolism

Modules complete in this genome:
  beta-Oxidation, acyl-CoA synthesis (M00086)

Related pathways:
  Citrate cycle (TCA cycle); Fatty acid biosynthesis; Glycerolipid metabolism; Glyoxylate and dicarboxylate metabolism; Butanoate metabolism
